Selenocompound metabolism - Bombus terrestris (buff-tailed bumblebee)
KEGG pathway bter00450
Organism: Bombus terrestris (buff-tailed bumblebee) (Eukaryotes > Animals > Insects > Hymenoptera)
The steps and any description are KEGG's general ones. This genome's genes are matched to them by orthology.
Class: Metabolism > Metabolism of other amino acids

Reactions
* Hydrogen selenide => Selenophosphoric acid. ATP + Hydrogen selenide + H2O <=> AMP + Selenophosphoric acid + Orthophosphate (R03595, EC 2.7.9.3). Catalysed by selenide, water dikinase: Sps1 (100643620).
* O-Phosphoseryl-tRNA(Sec) + Selenophosphoric acid => L-Selenocysteinyl-tRNA(Sec). O-Phosphoseryl-tRNA(Sec) + Selenophosphoric acid + H2O <=> L-Selenocysteinyl-tRNA(Sec) + 2 Orthophosphate (R08224, EC 2.9.1.2). Catalysed by O-phospho-L-seryl-tRNASec:L-selenocysteinyl-tRNA synthase: SecS (100642620).
* Selenate => Adenylyl selenate. ATP + Selenate <=> Diphosphate + Adenylyl selenate (R04929, EC 2.7.7.4). Catalysed by 3'-phosphoadenosine 5'-phosphosulfate synthase: Papss (100645398), 100646080.
* Se-Methyl-L-selenocysteine => Methaneselenol. Se-Methyl-L-selenocysteine + H2O <=> Pyruvate + Ammonia + Methaneselenol (R09366, EC 4.4.1.1, 4.4.1.13). Catalysed by kynurenine---oxoglutarate transaminase / cysteine-S-conjugate beta-lyase / glutamine---phenylpyruvate transaminase: Kyat (100644987); cystathionine gamma-lyase: Cth (100649268).
* Se-Methyl-L-selenocysteine => Methylselenopyruvate. Se-Methyl-L-selenocysteine + 4-Methylthio-2-oxobutanoic acid <=> Methylselenopyruvate + L-Methionine (R09373, EC 2.6.1.-). Catalysed by kynurenine---oxoglutarate transaminase / cysteine-S-conjugate beta-lyase / glutamine---phenylpyruvate transaminase: Kyat.
* L-Selenocystathionine => Selenohomocysteine. L-Selenocystathionine + H2O <=> Selenohomocysteine + Ammonia + Pyruvate (R04941, EC 4.4.1.13). Catalysed by kynurenine---oxoglutarate transaminase / cysteine-S-conjugate beta-lyase / glutamine---phenylpyruvate transaminase: Kyat.
* L-Selenomethionine => Methaneselenol. L-Selenomethionine + H2O <=> Methaneselenol + Ammonia + 2-Oxobutanoate (R04770, EC 4.4.1.1). Catalysed by cystathionine gamma-lyase: Cth.
* L-Selenomethionine => Selenomethionyl-tRNA(Met). ATP + L-Selenomethionine + tRNA(Met) <=> AMP + Diphosphate + Selenomethionyl-tRNA(Met) (R04773, EC 6.1.1.10). Catalysed by methionyl-tRNA synthetase: MetRS (100647379), MetRS-m (100652212).
* Selenite => Hydrogen selenide. Hydrogen selenide + 3 NADP+ + 3 H2O <=> Selenite + 3 NADPH + 5 H+ (R03596, EC 1.8.1.9). Catalysed by thioredoxin reductase (NADPH): Trxr1 (100648102).
* Methylselenic acid => Methaneselenol. 2 NADPH + 2 H+ + Methylselenic acid <=> 2 NADP+ + 2 H2O + Methaneselenol (R09372, EC 1.8.1.9). Catalysed by thioredoxin reductase (NADPH): Trxr1.
